EMBL GEMs Streptomyces caatingaensis CMAA 1322: Methionine Metabolism
Organism: Streptomyces caatingaensis CMAA 1322
11 reactions and 17 genes.
The model file names no subsystems; reactions are grouped by the subsystem or pathway that their identifiers have in BiGG, VMH, KEGG or MetaCyc, so a group may be only a fragment of its pathway.

- S-Adenosyl-L-homocysteine + H2O <=> Adenosine + L-Homocysteine in the cytosol. Adenosylhomocysteinase (EC 3.3.1.1), encoded by WP_049713831.1 or WP_049717763.1 or WP_049717766.1 or WP_078871434.1.
- L-Homocysteine + L-Serine => L-Cystathionine + H2O in the cytosol. Cystathionine beta synthase (EC 4.2.1.22), encoded by WP_049713969.1.
- L-Cystathionine + H2O => L-Homocysteine + Ammonium + Pyruvate in the cytosol. Cystathionine b-lyase (EC 4.4.1.8), encoded by WP_049716240.1.
- S-Adenosyl-L-methionine + L-Homocysteine => S-Adenosyl-L-homocysteine + H+ + L-Methionine in the cytosol. Homocysteine S-methyltransferase (EC 2.1.1.10), encoded by WP_049714906.1 or WP_049718545.1.
- S-Adenosyl-L-homocysteine + H2O => Adenine + S-Ribosyl-L-homocysteine in the cytosol. S-adenosylhomocysteine nucleosidase (EC 3.2.2.9), encoded by WP_049719570.1.
- ATP + H2O + L-Methionine => S-Adenosyl-L-methionine + Phosphate + Diphosphate in the cytosol. Methionine adenosyltransferase (EC 2.5.1.6), encoded by WP_049715930.1 or WP_049718423.1.
- Hydrogen peroxide + L-Methionine => H2O + L-Methionine Sulfoxide in the cytosol. Methionine oxidation (spontaneous), spontaneous (no gene).
- L-Methionine Sulfoxide + Reduced thioredoxin => H2O + L-Methionine + Oxidized thioredoxin in the cytosol. L-methionine-S-oxide reductase (EC 1.8.4.14), encoded by (WP_049715732.1 and WP_049716671.1) or (WP_049716671.1 and WP_049717229.1) or (WP_049716671.1 and WP_049719067.1).
- Hydrogen peroxide + L-Methionine => H2O + L-methionine-R-sulfoxide in the cytosol. Methionine oxidation 2 (spontaneous), spontaneous (no gene).
- L-methionine-R-sulfoxide + Reduced thioredoxin => H2O + L-Methionine + Oxidized thioredoxin in the cytosol. L-methionine-R-sulfoxide reductase (EC 1.8.4.14), encoded by WP_049714062.1.
- 5-Methyltetrahydrofolate + L-Homocysteine => H+ + L-Methionine + 5,6,7,8-Tetrahydrofolate in the cytosol. Methionine synthase (EC 2.1.1.13), encoded by WP_049718250.1.

Genes: WP_049713831.1, WP_049717763.1, WP_049717766.1, WP_078871434.1, WP_049719570.1, WP_049716240.1, WP_049713969.1, WP_049714906.1, WP_049718545.1, WP_049715930.1, WP_049718423.1, WP_049718250.1, WP_049715732.1, WP_049716671.1, WP_049717229.1, WP_049719067.1, WP_049714062.1